Galactose metabolism in Enterocloster bolteae 90A9

Class: Carbohydrate metabolism. Proteins placed by automatic annotation (unreviewed entries).

Member: UDP-glucose--hexose-1-phosphate uridylyltransferase (EC 2.7.7.12). Genes: galT (HMPREF1085_00430, R0AMQ6)
  alpha-D-galactose 1-phosphate + UDP-alpha-D-glucose = alpha-D-glucose 1-phosphate + UDP-alpha-D-galactose [RHEA:13989]
Member: UDP-glucose 4-epimerase (EC 5.1.3.2). Genes: HMPREF1085_01472 (R0C2B0)
  UDP-alpha-D-glucose = UDP-alpha-D-galactose [RHEA:22168]
